L-tryptophan degradation via kynurenine pathway in Priestia aryabhattai

Class: Amino-acid degradation. Proteins placed by automatic annotation (unreviewed entries).

Sub-pathway: L-kynurenine from L-tryptophan
Step 1 of 2: tryptophan 2,3-dioxygenase (EC 1.13.11.11). Genes: kynA (HNP21_000137, A0A7W3N613)
  L-tryptophan + O2 = N-formyl-L-kynurenine [RHEA:24536]
Step 2 of 2: arylformamidase (EC 3.5.1.9). Genes: kynB (HNP21_000136, A0A7W3N5Z1)
  N-formyl-L-kynurenine + H2O = L-kynurenine + formate + H(+) [RHEA:13009]
